Organism: Homo sapiens

Components:
1. NDST3 (Bifunctional heparan sulfate N-deacetylase/N-sulfotransferase 3, UniProt O95803)
2. NDST2 (Bifunctional heparan sulfate N-deacetylase/N-sulfotransferase 2, UniProt P52849)
3. DIPK2B (Divergent protein kinase domain 2B, UniProt Q9H7Y0)

hu.MAP: huMAP3_07022.1
Evidence: machine learning method evidence used in automatic assertion (ECO:0008004)

Complex: Predicted complex DIPK2B-NDST2-NDST3
Complex Portal accession: CPX-12786